# Helicobacter pylori B125A

Carbohydrate-active enzymes of this genome, by CAZy family (locus or protein name [GenBank protein]).
Taxonomy ID: 210
Lineage: cellular organisms; Bacteria; Pseudomonadati; Campylobacterota; Epsilonproteobacteria; Campylobacterales; Helicobacteraceae; Helicobacter
Glycoside Hydrolases (GH) in 4 proteins; GlycosylTransferases (GT) in 27 proteins; Carbohydrate Esterases (CE) in 1 proteins; Carbohydrate-Binding Modules (CBM) in 1 proteins

GH23
  CV724_04235 [QDY54885.1]
GH23+CBM50
  CV724_07750 [QDY55511.1]
GH24
  CV724_05970 (fragment) [QDY55604.1]
GH33
  CV724_04560 [QDY54947.1]
GT2
  CV724_07145 [QDY55411.1]
GT4
  CV724_02485 [QDY54586.1]
GT8
  CV724_02105 [QDY54520.1]
  CV724_06630 (fragment) [QDY55314.1]
  CV724_06635 (fragment) [QDY55315.1]
  CV724_06865 [QDY55357.1]
  CV724_00560 [QDY54253.1]
GT9
  CV724_00765 (fragment) [QDY54283.1]
  CV724_06265 (WaaC) [QDY55246.1]
  CV724_01665 (WaaF) [QDY54443.1]
  CV724_05230 [QDY55065.1]
  CV724_01145 [QDY54354.1]
GT10
  CV724_04205 [QDY54880.1]
  CV724_02265 [QDY54547.1]
GT11
  CV724_07185 [QDY55419.1]
GT19
  CV724_03160 [QDY54692.1]
GT25
  CV724_03365 [QDY54730.1]
  CV724_04360 [QDY54910.1]
  CV724_03475 [QDY54751.1]
GT28
  CV724_01850 (MurG) [QDY54476.1]
GT30
  CV724_02705 [QDY54617.1]
GT51
  CV724_04470 [QDY54931.1]
GT119
  CV724_03770 [QDY55587.1]
  CV724_07815 [QDY55523.1]
GT121
  CV724_05480 [QDY55110.1]
GTnc
  CV724_00770 [QDY54284.1]
  CV724_00760 [QDY54282.1]
CE11
  CV724_05545 [QDY55122.1]